One subsystem of Hypericibacter-adhaerens (paromita98/RECONSTRUCTION-OF-GENOME-SCALE-METABOLIC-MODEL), a genome-scale metabolic model of Hypericibacter adhaerens: 61 reactions and 22 genes.

reaction | equation | compartment | EC | gene rule | PMID
(S)-malate:NAD+ oxidoreductase | NAD + L-Malate ⇌ H+ + NADH + Oxaloacetate | cytosol | 1.1.1.37 | NZ_CP042582_1_4872494_4873447 or NZ_CP042582_1_5237069_5236122 | -
(S)-malate hydro-lyase (fumarate-forming) | L-Malate ⇌ H2O + Fumarate | cytosol | 4.2.1.2 | NZ_CP042582_1_1360981_1359605 | -
fumarate reductase | Fumarate + Menaquinol 8 → Succinate + Menaquinone 8 | cytosol | 1.3.5.1 | NZ_CP042582_1_5242369_5241689 or NZ_CP042582_1_5247734_5245953 | -
Succinate:CoA ligase (ADP-forming) | ATP + CoA + Succinate ⇌ Phosphate + ADP + Succinyl-CoA | cytosol | 6.2.1.5 | NZ_CP042582_1_5234652_5233786 and NZ_CP042582_1_5235821_5234664 | -
succinate-semialdehyde:NADP+ oxidoreductase (CoA-acylating) | H+ + NADPH + Succinyl-CoA ⇌ NADP + CoA + 4-Oxobutanoate | cytosol | 1.2.1.76 | NZ_CP042582_1_2887931_2886738 or NZ_CP042582_1_5334145_5332811 | -
succinate dehydrogenase (menaquinol 7:0 proton) | Fumarate [cytosol] + mql7 [extracellular space] ⇌ Succinate [cytosol] + Menaquinone 7 [extracellular space] | several | 1.3.5.1 | NZ_CP042582_1_5242369_5241689 or NZ_CP042582_1_5247734_5245953 | -
fumarate reductase | Fumarate + 2-Demethylmenaquinol 8 → Succinate + 2-Demethylmenaquinone 8 | cytosol | 1.3.5.1 | NZ_CP042582_1_5242369_5241689 or NZ_CP042582_1_5247734_5245953 | -
fumarate reductase | Fumarate + Menaquinol6 → Succinate + Menaquinone6 | cytosol | 1.3.5.1, 1.3.5.4 | NZ_CP042582_1_5242369_5241689 or NZ_CP042582_1_5247734_5245953 | -
succinate dehydrogenase (methylmenaquinol 7: 0proton) | Fumarate [cytosol] + methymenaquinol 7 [extracellular space] → Succinate [cytosol] + methylmenaquinone 7 [extracellular space] | several | 1.3.5.1 | NZ_CP042582_1_5242369_5241689 or NZ_CP042582_1_5247734_5245953 | -
(S)-3-Hydroxybutanoyl-CoA:NAD+ oxidoreductase | NAD + (S)-3-Hydroxybutyryl-CoA ⇌ H+ + NADH + Acetoacetyl-CoA | cytosol | 1.1.1.35 | NZ_CP042582_1_2038860_2039690 or NZ_CP042582_1_4930486_4931340 | -
Acetyl-CoA:acetyl-CoA C-acetyltransferase | 2 Acetyl-CoA ⇌ CoA + Acetoacetyl-CoA | cytosol | 2.3.1.9 | NZ_CP042582_1_2041346_2042512 or NZ_CP042582_1_4502421_4503593 or NZ_CP042582_1_4973079_4971922 or NZ_CP042582_1_5308661_5309782 or NZ_CP042582_1_709560_708397 | -
Itaconate:CoA ligase (ADP-forming) | H+ + ATP + CoA + Itaconate ⇌ Phosphate + ADP + Itaconyl-CoA | cytosol | 6.2.1.5 | NZ_CP042582_1_5234652_5233786 and NZ_CP042582_1_5235821_5234664 | -
3-Hydroxypropionyl-CoA hydro-lyase | 3-Hydroxypropanoyl-CoA ⇌ H2O + Acrylyl-CoA | cytosol | 4.2.1.17 | NZ_CP042582_1_5863069_5863842 | -
3-Hydroxyisopentyl-CoA hydro-lyase | 3-Hydroxyisovaleryl-CoA ⇌ H2O + H+ + Dimethylacryloyl-CoA | cytosol | 4.2.1.17 | NZ_CP042582_1_5863069_5863842 | -
(S)-3-Hydroxydodecanoyl-CoA hydro-lyase | (S)-3-Hydroxydodecanoyl-CoA ⇌ H2O + (2E)-Dodecenoyl-CoA | cytosol | 4.2.1.17 | NZ_CP042582_1_5863069_5863842 | -
(2S,3S)-3-Hydroxy-2-methylbutanoyl-CoA hydro-liase | 2-methyl-3-hydroxy-butyryl-CoA ⇌ H2O + Tiglyl-CoA | cytosol | 4.2.1.17 | NZ_CP042582_1_5863069_5863842 | -
Enoyl-CoA-hydratase-1 | H2O + H+ + Tiglyl-CoA ⇌ 3-Hydroxy-2-methyl-butyryl-CoA | cytosol | 4.2.1.17 | NZ_CP042582_1_5863069_5863842 | -
(S)-3-Hydroxyisobutyryl-CoA hydro-lyase | H2O + Methacrylyl-CoA ⇌ (S)-3-Hydroxyisobutyryl-CoA | cytosol | 4.2.1.17 | NZ_CP042582_1_5863069_5863842 | -
(S)-3-Hydroxyhexadecanoyl-CoA:NAD+ oxidoreductase | NAD + (S)-3-Hydroxyhexadecanoyl-CoA ⇌ H+ + NADH + 3-Oxopalmitoyl-CoA | cytosol | 1.1.1.35 | NZ_CP042582_1_2038860_2039690 or NZ_CP042582_1_4930486_4931340 | -
(S)-3-Hydroxyhexadecanoyl-CoA hydro-lyase | (S)-3-Hydroxyhexadecanoyl-CoA ⇌ H2O + (2E)-Hexadecenoyl-CoA | cytosol | 4.2.1.17 | NZ_CP042582_1_5863069_5863842 | -
(S)-3-Hydroxydodecanoyl-CoA:NAD+ oxidoreductase | NAD + (S)-3-Hydroxydodecanoyl-CoA ⇌ H+ + NADH + 3-Oxododecanoyl-CoA | cytosol | 1.1.1.35 | NZ_CP042582_1_2038860_2039690 or NZ_CP042582_1_4930486_4931340 | -
(S)-Hydroxydecanoyl-CoA:NAD+ oxidoreductase | NAD + (S)-Hydroxydecanoyl-CoA ⇌ H+ + NADH + 3-Oxodecanoyl-CoA | cytosol | 1.1.1.35 | NZ_CP042582_1_2038860_2039690 or NZ_CP042582_1_4930486_4931340 | -
(S)-Hydroxydecanoyl-CoA hydro-lyase | (S)-Hydroxydecanoyl-CoA ⇌ H2O + (2E)-Decenoyl-CoA | cytosol | 4.2.1.17 | NZ_CP042582_1_5863069_5863842 | -
(S)-Hydroxyoctanoyl-CoA:NAD+ oxidoreductase | NAD + (S)-Hydroxyoctanoyl-CoA ⇌ H+ + NADH + 3-Oxooctanoyl-CoA | cytosol | 1.1.1.35 | NZ_CP042582_1_2038860_2039690 or NZ_CP042582_1_4930486_4931340 | -
(S)-Hydroxyoctanoyl-CoA hydro-lyase | (S)-Hydroxyoctanoyl-CoA ⇌ H2O + (2E)-Octenoyl-CoA | cytosol | 4.2.1.17 | NZ_CP042582_1_5863069_5863842 | -
(S)-Hydroxyhexanoyl-CoA:NAD+ oxidoreductase | NAD + (S)-Hydroxyhexanoyl-CoA ⇌ H+ + NADH + 3-Oxohexanoyl-CoA | cytosol | 1.1.1.35 | NZ_CP042582_1_2038860_2039690 or NZ_CP042582_1_4930486_4931340 | -
butanoyl-CoA:acetyl-CoA C-butanoyltransferase | Acetyl-CoA + Butyryl-CoA ⇌ CoA + 3-Oxohexanoyl-CoA | cytosol | 2.3.1.9, 2.3.1.16 | NZ_CP042582_1_4502391_4503671 or NZ_CP042582_1_4973085_4971922 | -
(S)-Hydroxyhexanoyl-CoA hydro-lyase | (S)-Hydroxyhexanoyl-CoA ⇌ H2O + (2E)-Hexenoyl-CoA | cytosol | 4.2.1.17 | NZ_CP042582_1_5863069_5863842 | -
3alpha,7alpha,24-trihydroxy-5beta-cholestanoyl-CoA:NAD+ oxidoreductase | NAD + 3alpha,7alpha,24-Trihydroxy-5beta-cholestanoyl-CoA ⇌ H+ + NADH + 3alpha,7alpha-Dihydroxy-5beta-24-oxocholestanoyl-CoA | cytosol | 1.1.1.35 | NZ_CP042582_1_2038860_2039690 or NZ_CP042582_1_4930486_4931340 | -
3alpha,7alpha,12alpha,24-tetrahydroxy-5beta-cholestanoyl-CoA:NAD+ oxidoreductase | NAD + 3alpha,7alpha,12alpha,24-Tetrahydroxy-5beta-cholestanoyl-CoA ⇌ H+ + NADH + 3alpha,7alpha,12alpha-Trihydroxy-5beta-24-oxocholestanoyl-CoA | cytosol | 1.1.1.35 | NZ_CP042582_1_2038860_2039690 or NZ_CP042582_1_4930486_4931340 | -
3alpha,7alpha,12alpha,24-tetrahydroxy-5beta-cholestanoyl-CoA:NAD+ oxidoreductase | NAD + (24R,25R)-3alpha,7alpha,12alpha,24-Tetrahydroxy-5beta-cholestan-26- oyl-CoA ⇌ H+ + NADH + 3alpha,7alpha,12alpha-Trihydroxy-5beta-24-oxocholestanoyl-CoA | cytosol | 1.1.1.35 | NZ_CP042582_1_2038860_2039690 or NZ_CP042582_1_4930486_4931340 | -
(3S)-3-Hydroxyacyl-CoA:NAD+ oxidoreductase | NAD + (Hydroxymethylphenyl)succinyl-CoA ⇌ H+ + NADH + Benzoylsuccinyl-CoA | cytosol | 1.1.1.35 | NZ_CP042582_1_2038860_2039690 or NZ_CP042582_1_4930486_4931340 | -
cis-2-Methyl-5-isopropylhexa-2,5-dienoyl-CoA hydro-lyase | H2O + cis-2-Methyl-5-isopropylhexa-2,5-dienoyl-CoA ⇌ 3-Hydroxy-2,6-dimethyl-5-methylene-heptanoyl-CoA | cytosol | 4.2.1.17 | NZ_CP042582_1_5863069_5863842 | -
trans-2-Methyl-5-isopropylhexa-2,5-dienoyl-CoA hydro-lyase | H2O + trans-2-Methyl-5-isopropylhexa-2,5-dienoyl-CoA ⇌ 3-Hydroxy-2,6-dimethyl-5-methylene-heptanoyl-CoA | cytosol | 4.2.1.17 | NZ_CP042582_1_5863069_5863842 | -
(S)-3-hydroxyacyl-CoA:NAD+ oxidoreductase | H+ + NADH + 3-Oxoadipyl-CoA → NAD + (3S)-3-Hydroxyadipyl-CoA | cytosol | 1.1.1.35 | NZ_CP042582_1_2038860_2039690 or NZ_CP042582_1_4930486_4931340 | -
(3S)-3-hydroxyacyl-CoA hydro-lyase | H2O + 5-Carboxy-2-pentenoyl-CoA ⇌ H+ + (3S)-3-Hydroxyadipyl-CoA | cytosol | 4.2.1.17 | NZ_CP042582_1_5863069_5863842 | -
(3S)-3-Hydroxyacyl-CoA:NAD+ oxidoreductase | NAD + (S)-3-Hydroxyacyl-CoA ⇌ H+ + NADH + 3-Oxoacyl-CoA | cytosol | 1.1.1.35 | NZ_CP042582_1_2038860_2039690 or NZ_CP042582_1_4930486_4931340 | -
(3S)-3-Hydroxyacyl-CoA hydro-lyase | (S)-3-Hydroxyacyl-CoA ⇌ H2O + trans-2-Enoyl-CoA | cytosol | 4.2.1.17 | NZ_CP042582_1_5863069_5863842 | -
(3R)-3-Hydroxyacyl-CoA hydro-lyase | (R)-3-Hydroxyacyl-CoA ⇌ H2O + cis-2,3-Dehydroacyl-CoA | cytosol | 4.2.1.17 | NZ_CP042582_1_5863069_5863842 | -
(S)-3-Hydroxytetradecanoyl-CoA:NAD+ oxidoreductase | H+ + NADH + 3-Oxotetradecanoyl-CoA → NAD + (S)-3-Hydroxytetradecanoyl-CoA | cytosol | 1.1.1.35 | NZ_CP042582_1_2038860_2039690 or NZ_CP042582_1_4930486_4931340 | -
(S)-3-Hydroxytetradecanoyl-CoA hydro-lyase | (S)-3-Hydroxytetradecanoyl-CoA ⇌ H2O + (2E)-Tetradecenoyl-CoA | cytosol | 4.2.1.17 | NZ_CP042582_1_5863069_5863842 | -
rxn07679 | 3-Hydroxy-OPC8-CoA ⇌ H2O + trans-2-Enoyl-OPC8-CoA | cytosol | 4.2.1.17 | NZ_CP042582_1_5863069_5863842 | -
rxn07680 | NAD + 3-Hydroxy-OPC8-CoA ⇌ H+ + NADH + 3-Oxo-OPC8-CoA | cytosol | 1.1.1.35 | NZ_CP042582_1_2038860_2039690 or NZ_CP042582_1_4930486_4931340 | -
rxn07683 | 3-Hydroxy-OPC6-CoA ⇌ H2O + trans-2-Enoyl-OPC6-CoA | cytosol | 4.2.1.17 | NZ_CP042582_1_5863069_5863842 | -
rxn07684 | NAD + 3-Hydroxy-OPC6-CoA ⇌ H+ + NADH + 3-Oxo-OPC6-CoA | cytosol | 1.1.1.35 | NZ_CP042582_1_2038860_2039690 or NZ_CP042582_1_4930486_4931340 | -
rxn07687 | 3-Hydroxy-OPC4-CoA ⇌ H2O + trans-2-Enoyl-OPC4-CoA | cytosol | 4.2.1.17 | NZ_CP042582_1_5863069_5863842 | -
rxn07688 | NAD + 3-Hydroxy-OPC4-CoA ⇌ H+ + NADH + 3-Oxo-OPC4-CoA | cytosol | 1.1.1.35 | NZ_CP042582_1_2038860_2039690 or NZ_CP042582_1_4930486_4931340 | -
3-hydroxy-5-methylhex-4-enoyl-CoA hydro-lyase | H2O + (2E)-5-Methylhexa-2,4-dienoyl-CoA ⇌ 3-Hydroxy-5-methylhex-4-enoyl-CoA | cytosol | 4.2.1.17 | NZ_CP042582_1_5863069_5863842 | -
3-hydroxy-5-methylhex-4-enoyl-CoA:NAD+ oxidoreductase | NAD + 3-Hydroxy-5-methylhex-4-enoyl-CoA ⇌ H+ + NADH + 5-Methyl-3-oxo-4-hexenoyl-CoA | cytosol | 1.1.1.35 | NZ_CP042582_1_2038860_2039690 or NZ_CP042582_1_4930486_4931340 | -
3-hydroxyacyl-CoA dehydratase (3-hydroxyoctadecanoyl-CoA) | (S)-3-Hydroxyoctadecanoyl-CoA ⇌ H2O + (2E)-Octadecenoyl-CoA | cytosol | 4.2.1.17 | NZ_CP042582_1_5863069_5863842 | -
3-hydroxyacyl-CoA dehydrogenase (3-oxooctadecanoyl-CoA) | NAD + (S)-3-Hydroxyoctadecanoyl-CoA → H+ + NADH + 3-Oxostearoyl-CoA | cytosol | 1.1.1.35 | NZ_CP042582_1_2038860_2039690 or NZ_CP042582_1_4930486_4931340 | -
Enoyl-CoA hydratase | H2O + H+ + Methacrylyl-CoA ⇌ 3-Hydroxyisobutyryl-CoA | cytosol | 4.2.1.17 | NZ_CP042582_1_5863069_5863842 | -
3-Hydroxy-2-methylpropanoate:NAD+ oxidoreductase | NAD + (2R)-3-hydroxy-2-methylpropanoate ⇌ H+ + NADH + (2S)-2-methyl-3-oxopropanoate | cytosol | 1.1.1.35 | NZ_CP042582_1_2038860_2039690 or NZ_CP042582_1_3379405_3378527 or NZ_CP042582_1_4930486_4931340 | -
4-hydroxybutyrate:CoA ligase (AMP-forming) | ATP + CoA + 4-Hydroxybutanoate → PPi + H+ + AMP + 4-Hydroxybutyryl-CoA | cytosol | 6.2.1.40 | NZ_CP042582_1_1995323_1993833 or NZ_CP042582_1_2421667_2423262 | -
4-hydroxybutanoyl-CoA hydro-lyase | 4-Hydroxybutyryl-CoA → H2O + 3-Butenoyl-CoA | cytosol | 4.2.1.120 | - | -
4-hydroxybutanoyl-CoA dehydratase | 4-Hydroxybutyryl-CoA → H2O + Crotonyl-CoA | cytosol | 4.2.1.120 | - | -
ATP:pyruvate,water phosphotransferase | H2O + Pyruvate + ATP → Phosphate + 3 H+ + AMP + Phosphoenolpyruvate | cytosol | 2.7.9.2 | - | -
phosphate:oxaloacetate carboxy-lyase (adding phosphate;phosphoenolpyruvate-forming) | H2O + CO2 + Phosphoenolpyruvate → Phosphate + H+ + Oxaloacetate | cytosol | 4.1.1.31 | - | -
pyruvate ferredoxin oxidoreductase | H+ + CO2 + Acetyl-CoA + 2 Reducedferredoxin ⇌ Pyruvate + CoA + 2 Oxidizedferredoxin | cytosol | 1.2.7.1, 1.2.7.2 | - | -
PDH2 | 2 H+ + Pyruvate + CoA + FMN → CO2 + Acetyl-CoA + FMNH2 | cytosol | 1.2.7.1, 1.2.7.2 | - | -
2-oxobutanoate:ferredoxin 2-oxidoreductase (CoA-propionylating) | CoA + 2-Oxobutyrate + 2 Oxidizedferredoxin → H+ + CO2 + Propionyl-CoA + 2 Reducedferredoxin | cytosol | 1.2.7.1, 1.2.7.2 | - | -

Genes: NZ_CP042582_1_2041346_2042512, NZ_CP042582_1_4502421_4503593, NZ_CP042582_1_4973079_4971922, NZ_CP042582_1_5308661_5309782, NZ_CP042582_1_709560_708397, NZ_CP042582_1_4872494_4873447, NZ_CP042582_1_5237069_5236122, NZ_CP042582_1_5234652_5233786, NZ_CP042582_1_5235821_5234664, NZ_CP042582_1_1360981_1359605, NZ_CP042582_1_4502391_4503671, NZ_CP042582_1_4973085_4971922, NZ_CP042582_1_2038860_2039690, NZ_CP042582_1_4930486_4931340, NZ_CP042582_1_5863069_5863842, NZ_CP042582_1_5242369_5241689, NZ_CP042582_1_5247734_5245953, NZ_CP042582_1_3379405_3378527, NZ_CP042582_1_1995323_1993833, NZ_CP042582_1_2421667_2423262, NZ_CP042582_1_2887931_2886738, NZ_CP042582_1_5334145_5332811

Subsystem: CARBOX-HYDROX-BUT-CYC